Phosphatidylethanolamine biosynthesis in Helicobacter pylori G27

Class: Phospholipid metabolism. Proteins placed by automatic annotation (unreviewed entries).

Other members. Genes: HPG27_1305 (B5Z904)
